Organism: Leptolyngbya boryana IAM M-101, genome GCF_002142475.1 (Cyanobacteriota); 5 of 8 orthologous groups of one pathway present.

- PlsC, 1-acyl-sn-glycerol-3-phosphate acyltransferase (COG0204; EC 2.3.1.51): LBWT_RS02360 (WP_026148980.1, 449 aa), LBWT_RS08810 (WP_017289591.1, 284 aa), LBWT_RS10910 (WP_017289157.1, 209 aa), LBWT_RS14840 (WP_263972377.1, 226 aa), LBWT_RS15430 (WP_017288264.1, 275 aa), LBWT_RS20505 (WP_017287214.1, 222 aa), LBWT_RS23160 (WP_017286544.1, 320 aa)
- CdsA, CDP-diglyceride synthetase (COG0575; EC 2.7.7.41): LBWT_RS10150 (WP_017289310.1, 290 aa)
- Cls, Phosphatidylserine/phosphatidylglycerophosphate/cardiolipin synthase (COG1502; EC 2.7.8.8): LBWT_RS11875 (WP_144056228.1, 518 aa), LBWT_RS14040 (WP_017288523.1, 423 aa), LBWT_RS15590 (WP_017288231.1, 480 aa)
- PgsA, Phosphatidylglycerophosphate synthase (COG0558; EC 2.7.8.5): LBWT_RS04820 (WP_017290417.1, 172 aa)
- PgpB, Membrane-associated phospholipid phosphatase (COG0671; EC 3.1.3.27): LBWT_RS02920 (WP_017290805.1, 243 aa), LBWT_RS27495 (WP_017285657.1, 234 aa)
Not found in this genome: PlsB (COG2937), Psd (COG0688), PgpA (COG1267)

Pathway or system: Phospholipid biosynthesis.
